DNA replication in Pseudoalteromonas piscicida

Class: Genetic information processing. Proteins placed by automatic annotation (unreviewed entries).

Member: ribonucleoside-diphosphate reductase (EC 1.17.4.1). Genes: CEX98_17145 (A0A2A5JMQ5)
  a 2'-deoxyribonucleoside 5'-diphosphate + [thioredoxin]-disulfide + H2O = a ribonucleoside 5'-diphosphate + [thioredoxin]-dithiol [RHEA:23252]
Other members. Genes: CEX98_17140 (A0A2A5JM74)
